D-gluconate degradation in Sporisorium reilianum SRZ2

Class: Carbohydrate acid metabolism. Proteins placed by automatic annotation (unreviewed entries).

Member: gluconokinase (EC 2.7.1.12). Genes: sr11229 (E6ZMY3)
  D-gluconate + ATP = 6-phospho-D-gluconate + ADP + H(+) [RHEA:19433]
